Organism: Roseiarcus fermentans. Proteins placed by automatic annotation (unreviewed entries).

Sub-pathway: CoA from (R)-pantothenate
Step 1 of 5: pantothenate kinase (EC 2.7.1.33). Genes: coaA (DFR50_1501, A0A366EJY1)
  (R)-pantothenate + ATP = (R)-4'-phosphopantothenate + ADP + H(+) [RHEA:16373]
Step 3 of 5: phosphopantothenoylcysteine decarboxylase (EC 4.1.1.36); phosphopantothenate--cysteine ligase (CTP) (EC 6.3.2.5). Genes: coaBC (DFR50_12446, A0A366F3V4)
  N-[(R)-4-phosphopantothenoyl]-L-cysteine + H(+) = (R)-4'-phosphopantetheine + CO2 [RHEA:16793]
  (R)-4'-phosphopantothenate + L-cysteine + CTP = N-[(R)-4-phosphopantothenoyl]-L-cysteine + CMP + diphosphate + H(+) [RHEA:19397]
Step 4 of 5: pantetheine-phosphate adenylyltransferase (EC 2.7.7.3). Genes: coaD (DFR50_106182, A0A366FR72)
  (R)-4'-phosphopantetheine + ATP + H(+) = 3'-dephospho-CoA + diphosphate [RHEA:19801]
Step 5 of 5: dephospho-CoA kinase (EC 2.7.1.24). Genes: coaE (DFR50_10517, A0A366FQF9)
  3'-dephospho-CoA + ATP = ADP + CoA + H(+) [RHEA:18245]

Pathway: coenzyme A biosynthesis (cofactor biosynthesis) in Roseiarcus fermentans.
